Neuronal System

Organism: Drosophila melanogaster
Source: Reactome R-DME-112316; GO: chemical synaptic transmission (GO:0007268)

Inferred computationally, by protein orthology, from the curated human pathway; names of forms and residue numbers follow that pathway's proteins.

Contains the pathways:
- Potassium Channels
- Protein-protein interactions at synapses
- Transmission across Chemical Synapses

Participating genes (sub-pathways included) (215): A0A6H2EDG1, ACXA, ACXB, ACXC, ACXD, ACXE, AP-1-2beta, AP-2alpha, AP-2mu, AP-2sigma, Ac13E, Ac3, Ac76E, Ac78C, Ace, Actn, Aldh, Balat, CASK, CG10175, CG10339, CG10486, CG10864, CG11155, CG12069, CG14855, CG14856, CG14857, CG16727, CG1688, CG17528, CG17751, CG17752, CG18095, CG31960, CG32055, CG32301, CG32305, CG34396, CG42269, CG42594, CG43155, CG43373, CG44098, CG4459, CG4462, CG4465, CG4630, CG5592, CG6006, CG6126, CG6231, CG6356, CG6927, CG7084, CG7333, CG7342, CG7458, CG7646, CG8654, CG8852, CG8916, CG8925, CaMKI, CaMKII, CarT, ChAT, ChT, CrebB, Csp, Eaat1, Eaat2, Ekar, Elk, EndoB, Fife, Fili, Flo1, Flo2, GABA-B-R1, GABA-B-R2, GLS, Gabat, Gad1, Galphai, Galphas, Gat, Gbeta13F, Gbeta5, Gbeta76C, Ggamma30A, Gli, GluClalpha, GluRIA, GluRIB, GluRIIA, GluRIIB, GluRIIC, GluRIID, GluRIIE, Grd, Grik, Grip, Gs1, Gs2, HisCl1, Hk, Ih, Ir21a, Ir25a, Ir64a, Ir75d, Ir76b, Ir8a, Irk1, Irk2, Irk3, Jwa, KCNQ, KaiR1D, Lar, Lcch3, Liprin-alpha, Liprin-beta, Nca, Nlg3, Nmdar1, Nmdar2, Nrx-1, Nsf2, Orct, Orct2, Ork1, PICK1, Pka-C1, Pka-C2, Pka-R1, Pka-R2, Pkc53E, Prosap, Rab3, Rbp, Rdl, RhoGEF3, Rim, Rop, Rtnl1, S6kII, SK, SLC22A, SecCl, SerT, Sh, Shab, Shal, Shaw, Shawl, Snap24, Snap25, Ssadh, Sur, Syb, Syn, Syt1, Syx1A, Task6, Task7, TpnC25D, TpnC4, TpnC41C, TpnC47D, TpnC73F, VAChT, VGAT, VGlut, Vmat, X11L, X11Lbeta, alka, azot, chp, clumsy, cora, cpx, dlg1, eag, galene, inaC, kek5, lbk, ltl, nAChRalpha1, nAChRalpha2, nAChRalpha3, nAChRalpha4, nAChRalpha5, nAChRalpha6, nAChRalpha7, nAChRbeta1, nAChRbeta2, nAChRbeta3, nSyb, ort, pHCl-1, pHCl-2, prt, rut, sand, scrib, sei, swi2, unc-13, veli, vlc, yrt